Heme O biosynthesis in Kocuria rosea subsp. polaris

Class: Porphyrin-containing compound metabolism. Proteins placed by automatic annotation (unreviewed entries).

Sub-pathway: heme O from protoheme
Step 1 of 1: heme o synthase (EC 2.5.1.141). Genes: ctaB (GY22_02635, A0A0A6VXN0)
  heme b + (2E,6E)-farnesyl diphosphate + H2O = Fe(II)-heme o + diphosphate [RHEA:28070]
